One subsystem of EMBL GEMs Aquimarina latercula DSM 2041, a genome-scale metabolic model of Aquimarina latercula DSM 2041: 21 reactions and 21 genes.
The model file names no subsystems; reactions are grouped by the subsystem or pathway that their identifiers have in BiGG, VMH, KEGG or MetaCyc, so a group may be only a fragment of its pathway.

- D-Erythrose 4-phosphate + H2O + Phosphoenolpyruvate => 2-Dehydro-3-deoxy-D-arabino-heptonate 7-phosphate + Phosphate in the cytosol. 3-deoxy-D-arabino-heptulosonate 7-phosphate synthetase (EC 2.5.1.54), encoded by WP_027393092.1.
- 2-Dehydro-3-deoxy-D-arabino-heptonate 7-phosphate => 3-Dehydroquinate + Phosphate in the cytosol. 3-dehydroquinate synthase (EC 4.2.3.4), encoded by WP_027391668.1 or WP_027395605.1.
- 3-Dehydroquinate => 3-Dehydroshikimate + H2O in the cytosol. 3-dehydroquinate dehydratase, irreversible (EC 4.2.1.10), encoded by WP_027391304.1.
- 3-Dehydroshikimate + H+ + NADPH <=> NADP+ + Shikimate in the cytosol. Shikimate dehydrogenase (EC 1.1.1.282), encoded by WP_027392210.1.
- ATP + Shikimate => ADP + H+ + Shikimate 5-phosphate in the cytosol. Shikimate kinase (EC 2.7.1.71), encoded by WP_027395605.1.
- Phosphoenolpyruvate + Shikimate 5-phosphate <=> 5-O-(1-Carboxyvinyl)-3-phosphoshikimate + Phosphate in the cytosol. 3-phosphoshikimate 1-carboxyvinyltransferase (EC 2.5.1.19), encoded by WP_027393097.1.
- 5-O-(1-Carboxyvinyl)-3-phosphoshikimate => Chorismate + Phosphate in the cytosol. Chorismate synthase (EC 4.2.3.5), encoded by WP_027391239.1.
- Chorismate + L-Glutamine => Anthranilate + L-Glutamate + H+ + Pyruvate in the cytosol. Anthranilate synthase (EC 4.1.3.27), encoded by WP_027395400.1 or WP_027395402.1 or (WP_027395401.1 and WP_027395402.1).
- Anthranilate + 5-Phospho-alpha-D-ribose 1-diphosphate => Diphosphate + N-(5-Phospho-D-ribosyl)anthranilate in the cytosol. Anthranilate phosphoribosyltransferase (EC 2.4.2.18), encoded by WP_027395400.1 or WP_027395402.1.
- N-(5-Phospho-D-ribosyl)anthranilate => 1-(2-Carboxyphenylamino)-1-deoxy-D-ribulose 5-phosphate in the cytosol. Phosphoribosylanthranilate isomerase (irreversible) (EC 5.3.1.24), encoded by WP_027395398.1.
- 1-(2-Carboxyphenylamino)-1-deoxy-D-ribulose 5-phosphate + H+ => C'-(3-Indolyl)-glycerol 3-phosphate + CO2 + H2O in the cytosol. Indole-3-glycerol-phosphate synthase (EC 4.1.1.48), encoded by WP_027395398.1 or WP_027395399.1.
- C'-(3-Indolyl)-glycerol 3-phosphate + L-Serine => Glyceraldehyde 3-phosphate + H2O + L-Tryptophan in the cytosol. Tryptophan synthase (indoleglycerol phosphate) (EC 4.2.1.20), encoded by WP_027395396.1 or (WP_027395396.1 and WP_027395397.1).
- C'-(3-Indolyl)-glycerol 3-phosphate => Glyceraldehyde 3-phosphate + Indole in the cytosol. Tryptophan synthase (indoleglycerol phosphate) (EC 4.2.1.20), encoded by WP_027395396.1.
- Indole + L-Serine => H2O + L-Tryptophan in the cytosol. Tryptophan synthase (indole) (EC 4.2.1.20), encoded by WP_027395397.1.
- 2-Oxoglutarate + L-Phenylalanine <=> L-Glutamate + Phenylpyruvate in the cytosol. Phenylalanine transaminase (EC 2.6.1.9), encoded by WP_027391238.1 or WP_027391664.1 or WP_027393090.1 or WP_027393271.1 or WP_027395725.1.
- 2-Oxoglutarate + L-Tyrosine <=> 3-(4-Hydroxyphenyl)pyruvate + L-Glutamate in the cytosol. Tyrosine transaminase (EC 2.6.1.1, 2.6.1.5, 2.6.1.57), encoded by WP_027391238.1 or WP_027391664.1 or WP_027393090.1 or WP_027393271.1 or WP_027395725.1.
- Chorismate => Prephenate in the cytosol. Chorismate mutase (EC 5.4.99.5), encoded by WP_027393089.1 or WP_027393092.1.
- NAD+ + Prephenate => 3-(4-Hydroxyphenyl)pyruvate + CO2 + NADH in the cytosol. Prephenate dehydrogenase (EC 1.3.1.12), encoded by WP_027393091.1.
- H+ + Prephenate => CO2 + H2O + Phenylpyruvate in the cytosol. Prephenate dehydratase (EC 4.2.1.91), encoded by WP_027393089.1.
- H+ + Indolepyruvate <=> CO2 + Indole 3 acetaldehyde in the cytosol. Indole 3 pyruvate decarboxylase (EC 4.1.1.74), no gene assigned.
- CoA + Indolepyruvate + Ferredoxin (oxidized form 4:2) <=> CO2 + H+ + Ferredoxin (reduced form 4:2) + S-2-(indol-3-yl)acetyl-CoA in the cytosol. Indolepyruvate ferredoxin oxidoreductase, no gene assigned.

Genes: WP_027395400.1, WP_027395402.1, WP_027395401.1, WP_027393089.1, WP_027393092.1, WP_027391239.1, WP_027391668.1, WP_027395605.1, WP_027391304.1, WP_027395398.1, WP_027395399.1, WP_027391238.1, WP_027391664.1, WP_027393090.1, WP_027393271.1, WP_027395725.1, WP_027393091.1, WP_027393097.1, WP_027392210.1, WP_027395396.1, WP_027395397.1

Subsystem: Tyrosine, Tryptophan, and Phenylalanine Metabolism